# Phenylalanine, tyrosine and tryptophan biosynthesis - Saimiri boliviensis boliviensis (Bolivian squirrel monkey)
KEGG pathway sbq00400
Organism: Saimiri boliviensis boliviensis (Bolivian squirrel monkey) (Eukaryotes > Animals > Mammals > Primates)
Genes are placed on KEGG's reference pathway by orthology. The organism may not use every step.
Class: Metabolism > Amino acid metabolism

## Reactions
* Phenylpyruvate <=> L-Phenylalanine. L-Phenylalanine + 2-Oxoglutarate <=> Phenylpyruvate + L-Glutamate (R00694, EC 2.6.1.1, 2.6.1.5). Catalysed by tyrosine aminotransferase: TAT (101027620); aspartate aminotransferase, cytoplasmic: GOT1L1 (101028876), GOT1 (101048049); aspartate aminotransferase, mitochondrial: GOT2 (101040558).
* 3-(4-Hydroxyphenyl)pyruvate <=> L-Tyrosine. L-Tyrosine + 2-Oxoglutarate <=> 3-(4-Hydroxyphenyl)pyruvate + L-Glutamate (R00734, EC 2.6.1.1, 2.6.1.5). Catalysed by tyrosine aminotransferase: TAT; aspartate aminotransferase, cytoplasmic: GOT1L1, GOT1; aspartate aminotransferase, mitochondrial: GOT2.
* L-Phenylalanine => Phenylpyruvate. L-Phenylalanine + H2O + Oxygen <=> Phenylpyruvate + Ammonia + Hydrogen peroxide (R00689, EC 1.4.3.2). Catalysed by L-amino-acid oxidase: IL4I1 (101036047).
* L-Phenylalanine => L-Tyrosine. Tetrahydrobiopterin + L-Phenylalanine + Oxygen <=> Dihydrobiopterin + L-Tyrosine + H2O (R01795, EC 1.14.16.1). Catalysed by phenylalanine-4-hydroxylase: PAH (101037263).
* L-Tyrosine => 3-(4-Hydroxyphenyl)pyruvate. L-Tyrosine + H2O + Oxygen <=> 3-(4-Hydroxyphenyl)pyruvate + Ammonia + Hydrogen peroxide (R00729, EC 1.4.3.2). Catalysed by L-amino-acid oxidase: IL4I1.
